Paenibacillus polymyxa T1-8

Carbohydrate-active enzymes of this genome, by CAZy family (locus or protein name [GenBank protein]).
Taxonomy ID: 1406
Lineage: cellular organisms; Bacteria; Bacillati; Bacillota; Bacilli; Caryophanales; Paenibacillaceae; Paenibacillus
Glycoside Hydrolases (GH) in 139 proteins; GlycosylTransferases (GT) in 71 proteins; Polysaccharide Lyases (PL) in 11 proteins; Carbohydrate Esterases (CE) in 23 proteins; Carbohydrate-Binding Modules (CBM) in 47 proteins

GH1 (9): PaeT1N8_08090 [BED54565.1]; PaeT1N8_02100 (GmuD) [BED53966.1]; PaeT1N8_25160 [BED56272.1]; PaeT1N8_10860 [BED54842.1]; PaeT1N8_12020 [BED54958.1]; PaeT1N8_14960 (BglA) [BED55252.1]; PaeT1N8_09400 (BglH) [BED54696.1]; PaeT1N8_33290 (BglA) [BED57085.1]; PaeT1N8_27200 [BED56476.1]
GH2 (3): PaeT1N8_31850 [BED56941.1]; PaeT1N8_47920 (LacZ) [BED58548.1]; PaeT1N8_44250 [BED58181.1]
GH3 (6): PaeT1N8_41350 [BED57891.1]; PaeT1N8_25440 (fragment) [BED56300.1]; PaeT1N8_15270 [BED55283.1]; PaeT1N8_25770 [BED56333.1]; PaeT1N8_39650 [BED57721.1]; PaeT1N8_47150 [BED58471.1]
GH3+CBM6 (1): PaeT1N8_03650 [BED54121.1]
GH4 (3): PaeT1N8_11580 [BED54914.1]; PaeT1N8_40670 (Mela_2) [BED57823.1]; PaeT1N8_40290 (Mela_1) [BED57785.1]
GH5 (2): PaeT1N8_44280 [BED58184.1]; PaeT1N8_14000 [BED55156.1]
GH5+CBM3 (1): PaeT1N8_13630 (EglS) [BED55119.1]
GH5+CBM46 (1): PaeT1N8_00440 [BED53800.1]
GH5+CBM59 (1): PaeT1N8_26280 [BED56384.1]
GH6+CBM3 (1): PaeT1N8_40280 [BED57784.1]
GH10 (1): PaeT1N8_00980 (XynB) [BED53854.1]
GH11 (1): PaeT1N8_07120 (XynA) [BED54468.1]
GH13 (6): PaeT1N8_25010 (DexB) [BED56257.1]; PaeT1N8_44150 (TreC) [BED58171.1]; PaeT1N8_26400 [BED56396.1]; PaeT1N8_23520 (fragment) [BED56108.1]; PaeT1N8_46230 (MalL) [BED58379.1]; PaeT1N8_02680 (AmY) [BED54024.1]
GH14+CBM25+CBM25+GH13 (1): PaeT1N8_02320 [BED53988.1]
GH16 (1): PaeT1N8_25810 (BglS) [BED56337.1]
GH18 (3): PaeT1N8_46440 [BED58400.1]; PaeT1N8_08950 [BED54651.1]; PaeT1N8_34510 [BED57207.1]
GH23 (2): PaeT1N8_17550 [BED55511.1]; PaeT1N8_33520 [BED57108.1]
GH25 (6): PaeT1N8_22740 (fragment) [BED56030.1]; PaeT1N8_39310 [BED57687.1]; PaeT1N8_18260 [BED55582.1]; PaeT1N8_22750 (fragment) [BED56031.1]; PaeT1N8_50380 (fragment) [BED58794.1]; PaeT1N8_34920 [BED57248.1]
GH26 (3): PaeT1N8_43730 (Manb_2) [BED58129.1]; PaeT1N8_18370 [BED55593.1]; PaeT1N8_38860 [BED57642.1]
GH26+CBM3 (1): PaeT1N8_05620 (fragment) [BED54318.1]
GH27 (1): PaeT1N8_27330 [BED56489.1]
GH28 (1): PaeT1N8_18190 [BED55575.1]
GH30 (2): PaeT1N8_43970 [BED58153.1]; PaeT1N8_41340 [BED57890.1]
GH31 (1): PaeT1N8_31690 [BED56925.1]
GH32 (8): PaeT1N8_25530 [BED56309.1]; PaeT1N8_47390 (ScrB) [BED58495.1]; PaeT1N8_43420 (LevB) [BED58098.1]; PaeT1N8_07170 [BED54473.1]; PaeT1N8_40420 [BED57798.1]; PaeT1N8_39640 (SacA) [BED57720.1]; PaeT1N8_25620 [BED56318.1]; PaeT1N8_25520 [BED56308.1]
GH35 (1): PaeT1N8_44290 [BED58185.1]
GH36 (4): PaeT1N8_44970 [BED58253.1]; PaeT1N8_24660 [BED56222.1]; PaeT1N8_43170 [BED58073.1]; PaeT1N8_26470 [BED56403.1]
GH38 (2): PaeT1N8_15280 [BED55284.1]; PaeT1N8_15310 [BED55287.1]
GH42 (3): PaeT1N8_18770 (BgaB) [BED55633.1]; PaeT1N8_43790 [BED58135.1]; PaeT1N8_31360 (fragment) [BED56892.1]
GH43 (8): PaeT1N8_42210 (AbnA) [BED57977.1]; PaeT1N8_25830 (fragment) [BED56339.1]; PaeT1N8_02730 [BED54029.1]; PaeT1N8_25790 [BED56335.1]; PaeT1N8_32010 [BED56957.1]; PaeT1N8_02120 [BED53968.1]; PaeT1N8_32020 [BED56958.1]; PaeT1N8_47300 [BED58486.1]
GH43+CBM13 (1): PaeT1N8_34540 [BED57210.1]
GH43+CBM6+CBM36 (1): PaeT1N8_25820 (fragment) [BED56338.1]
GH43+CBM91 (2): PaeT1N8_24790 [BED56235.1]; PaeT1N8_18220 (XynB) [BED55578.1]
GH44+CBM35+GH26 (1): PaeT1N8_05610 (fragment) [BED54317.1]
GH44+CBM35+GH26+CBM3 (1): PaeT1N8_52820 [BED59037.1]
GH48+CBM3 (1): PaeT1N8_26690 [BED56425.1]
GH51 (3): PaeT1N8_47100 (AbfA) [BED58466.1]; PaeT1N8_48050 [BED58561.1]; PaeT1N8_19830 (Abf2) [BED55739.1]
GH52 (1): PaeT1N8_02340 [BED53990.1]
GH53 (1): PaeT1N8_18780 (GanA) [BED55634.1]
GH55 (1): PaeT1N8_20640 (fragment) [BED55820.1]
GH65 (1): PaeT1N8_47740 (MdxK) [BED58530.1]
GH67 (1): PaeT1N8_02330 (Agua_1) [BED53989.1]
GH68 (1): PaeT1N8_43430 (SacB) [BED58099.1]
GH73 (1): PaeT1N8_50030 [BED58759.1]
GH74+CBM3 (1): PaeT1N8_23750 [BED56131.1]
GH78 (1): PaeT1N8_15100 (RamA) [BED55266.1]
GH81+CBM56 (1): PaeT1N8_07480 [BED54504.1]
GH84 (1): PaeT1N8_46880 [BED58444.1]
GH85 (1): PaeT1N8_15200 [BED55276.1]
GH88 (2): PaeT1N8_24800 [BED56236.1]; PaeT1N8_28510 [BED56607.1]
GH94 (2): PaeT1N8_47160 [BED58472.1]; PaeT1N8_26730 [BED56429.1]
GH95 (1): PaeT1N8_08080 [BED54564.1]
GH105 (3): PaeT1N8_42860 (Yesr_2) [BED58042.1]; PaeT1N8_41900 (Yesr_1) [BED57946.1]; PaeT1N8_02200 [BED53976.1]
GH106 (1): PaeT1N8_25740 [BED56330.1]
GH112 (1): PaeT1N8_41890 (LnbP) [BED57945.1]
GH115 (2): PaeT1N8_26040 (fragment) [BED56360.1]; PaeT1N8_26050 (fragment) [BED56361.1]
GH125 (1): PaeT1N8_15290 [BED55285.1]
GH127 (1): PaeT1N8_48020 [BED58558.1]
GH130 (2): PaeT1N8_02860 [BED54042.1]; PaeT1N8_02810 [BED54037.1]
GH140 (2): PaeT1N8_09310 [BED54687.1]; PaeT1N8_10940 [BED54850.1]
GH146 (2): PaeT1N8_47960 [BED58552.1]; PaeT1N8_40520 [BED57808.1]
GH161 (1): PaeT1N8_12030 [BED54959.1]
GT1 (3): PaeT1N8_07180 (YdhE) [BED54474.1]; PaeT1N8_24820 (fragment) [BED56238.1]; PaeT1N8_07290 [BED54485.1]
GT2 (27): PaeT1N8_05800 (YkoT) [BED54336.1]; PaeT1N8_05470 [BED54303.1]; PaeT1N8_10590 [BED54815.1]; PaeT1N8_10570 [BED54813.1]; PaeT1N8_07930 [BED54549.1]; PaeT1N8_10580 [BED54814.1]; PaeT1N8_36500 [BED57406.1]; PaeT1N8_10750 [BED54831.1]; PaeT1N8_10740 [BED54830.1]; PaeT1N8_38920 [BED57648.1]; PaeT1N8_11700 [BED54926.1]; PaeT1N8_51300 [BED58886.1]; PaeT1N8_07940 [BED54550.1]; PaeT1N8_05990 [BED54355.1]; PaeT1N8_33970 [BED57153.1]; PaeT1N8_11430 [BED54899.1]; PaeT1N8_10610 [BED54817.1]; PaeT1N8_48130 [BED58569.1]; PaeT1N8_38970 [BED57653.1]; PaeT1N8_22870 [BED56043.1]; PaeT1N8_10970 [BED54853.1]; PaeT1N8_47030 (YkcC) [BED58459.1]; PaeT1N8_05980 (fragment) [BED54354.1]; PaeT1N8_05460 [BED54302.1]; PaeT1N8_05230 [BED54279.1]; PaeT1N8_11730 [BED54929.1]; PaeT1N8_10980 [BED54854.1]
GT2+GT2 (1): PaeT1N8_05900 [BED54346.1]
GT4 (14): PaeT1N8_21530 [BED55909.1]; PaeT1N8_38730 [BED57629.1]; PaeT1N8_10960 (fragment) [BED54852.1]; PaeT1N8_27420 [BED56498.1]; PaeT1N8_10520 (CotsA) [BED54808.1]; PaeT1N8_11720 [BED54928.1]; PaeT1N8_38900 [BED57646.1]; PaeT1N8_31810 [BED56937.1]; PaeT1N8_10690 (fragment) [BED54825.1]; PaeT1N8_38890 [BED57645.1]; PaeT1N8_32330 (fragment) [BED56989.1]; PaeT1N8_38740 [BED57630.1]; PaeT1N8_10790 [BED54835.1]; PaeT1N8_38910 [BED57647.1]
GT5 (1): PaeT1N8_23530 (GlgA) [BED56109.1]
GT26 (3): PaeT1N8_04930 [BED54249.1]; PaeT1N8_38720 [BED57628.1]; PaeT1N8_38950 (TagA) [BED57651.1]
GT28 (7): PaeT1N8_44740 (Ugtp_2) [BED58230.1]; PaeT1N8_36520 [BED57408.1]; PaeT1N8_28290 (Ugtp_1) [BED56585.1]; PaeT1N8_07080 [BED54464.1]; PaeT1N8_28310 [BED56587.1]; PaeT1N8_45280 (Murg2) [BED58284.1]; PaeT1N8_17830 (Murg1) [BED55539.1]
GT35 (1): PaeT1N8_28950 (GlgP) [BED56651.1]
GT51 (4): PaeT1N8_48860 [BED58642.1]; PaeT1N8_19130 [BED55669.1]; PaeT1N8_19700 [BED55726.1]; PaeT1N8_22530 (PbpF) [BED56009.1]
GT101 (1): PaeT1N8_51310 [BED58887.1]
GT119 (3): PaeT1N8_04580 (RodA) [BED54214.1]; PaeT1N8_17820 (SpovE) [BED55538.1]; PaeT1N8_19250 (FtsW) [BED55681.1]
GT121 (1): PaeT1N8_38960 [BED57652.1]
GTnc (1): PaeT1N8_05910 [BED54347.1]
GTnc+GT2 (2): PaeT1N8_05240 [BED54280.1]; PaeT1N8_33960 [BED57152.1]
PL1 (2): PaeT1N8_36310 (PelB) [BED57387.1]; PaeT1N8_13900 (PeL) [BED55146.1]
PL1+CBM108+CE8 (1): PaeT1N8_07280 [BED54484.1]
PL3 (1): PaeT1N8_41580 (PelC) [BED57914.1]
PL9 (2): PaeT1N8_02220 [BED53978.1]; PaeT1N8_24850 (YwoF) [BED56241.1]
PL10 (1): PaeT1N8_33710 [BED57127.1]
PL11 (2): PaeT1N8_41250 (YesW) [BED57881.1]; PaeT1N8_40470 [BED57803.1]
PL33 (1): PaeT1N8_28530 [BED56609.1]
CE2 (1): PaeT1N8_11370 [BED54893.1]
CE4 (12): PaeT1N8_32990 [BED57055.1]; PaeT1N8_28300 [BED56586.1]; PaeT1N8_13060 [BED55062.1]; PaeT1N8_06750 (Cda1) [BED54431.1]; PaeT1N8_07090 [BED54465.1]; PaeT1N8_38200 [BED57576.1]; PaeT1N8_46210 [BED58377.1]; PaeT1N8_09290 [BED54685.1]; PaeT1N8_02190 [BED53975.1]; PaeT1N8_20940 [BED55850.1]; PaeT1N8_23580 [BED56114.1]; PaeT1N8_30250 (YlxY) [BED56781.1]
CE7 (2): PaeT1N8_13660 (AxeA) [BED55122.1]; PaeT1N8_02870 (Axe1) [BED54043.1]
CE8 (1): PaeT1N8_18210 [BED55577.1]
CE9 (1): PaeT1N8_11100 [BED54866.1]
CE12 (4): PaeT1N8_36730 [BED57429.1]; PaeT1N8_42870 [BED58043.1]; PaeT1N8_27750 (YxiM) [BED56531.1]; PaeT1N8_18130 [BED55569.1]
CE14 (1): PaeT1N8_21520 (YpjG) [BED55908.1]
CBM13 (1): PaeT1N8_25920 [BED56348.1]
CBM16 (1): PaeT1N8_14350 [BED55191.1]
CBM22+CBM22+GH10 (1): PaeT1N8_02580 [BED54014.1]
CBM26+GH13 (1): PaeT1N8_21990 [BED55955.1]
CBM32 (2): PaeT1N8_44060 [BED58162.1]; PaeT1N8_52370 (fragment) [BED58993.1]
CBM32+CBM13+GH5 (1): PaeT1N8_24810 [BED56237.1]
CBM34+GH13 (1): PaeT1N8_46140 [BED58370.1]
CBM35+CBM35+GH26 (1): PaeT1N8_44910 [BED58247.1]
CBM38+CBM38+GH32+CBM38 (1): PaeT1N8_25510 [BED56307.1]
CBM48+GH13 (1): PaeT1N8_23510 (fragment) [BED56107.1]
CBM48+GH13+CBM41 (1): PaeT1N8_13360 [BED55092.1]
CBM50 (7): PaeT1N8_22970 [BED56053.1]; PaeT1N8_39400 [BED57696.1]; PaeT1N8_39520 [BED57708.1]; PaeT1N8_35020 [BED57258.1]; PaeT1N8_05130 [BED54269.1]; PaeT1N8_23570 [BED56113.1]; PaeT1N8_00360 [BED53792.1]
CBM50+CBM50 (2): PaeT1N8_32920 [BED57048.1]; PaeT1N8_12500 [BED55006.1]
CBM54 (1): PaeT1N8_28100 [BED56566.1]
CBM63 (1): PaeT1N8_16600 (YoaJ) [BED55416.1]
CBM66+CBM66+GH32+CBM66 (1): PaeT1N8_40410 [BED57797.1]
CBM66+PL1 (1): PaeT1N8_47840 [BED58540.1]
CBMnc (1): PaeT1N8_32070 [BED56963.1]